Quorum sensing - Sporomusa termitida
KEGG pathway sted02024
Organism: Sporomusa termitida (Prokaryotes > Bacteria > other Bacillota > Sporomusa)
Derived from the reference map by orthology, which does not show that the pathway is active here.
Class: Cellular Processes > Cellular community - prokaryotes

Interactions and regulation (reference wiring, genes placed by orthology)
* Key: -> activation, -| inhibition, => induced expression, =| repressed expression, --- binding, -+- dissociation, ..> indirect effect, -/- lost interaction, ... state change.
* Oxygen -> sasA_10/sasA_17
* sasA_10/sasA_17 -> arlR/mprA_4 (phosphorylation)
* cheB_8 -> spo0A (phosphorylation)

Genes
* hfq (SPTER_19290): RNA-binding protein Hfq [K03666]
* trpE (SPTER_23790): Anthranilate synthase component 1 [K01657; EC 4.1.3.27]
* pabA_2 (SPTER_23780): Aminodeoxychorismate synthase component 2 [K01658; EC 4.1.3.27]
* walR (SPTER_28110): Transcriptional regulatory protein WalR [K07667]
* cysA_2 (SPTER_32590): Sulfate/thiosulfate import ATP-binding protein CysA [K02052]
* SPTER_04110: urea ABC transporter, urea binding protein [K01999]
* braC_1 (SPTER_06520): Leucine-, isoleucine-, valine-, threonine-, and alanine-binding protein [K01999]
* livK_1 (SPTER_12930): Leucine-specific-binding protein [K01999]
* SPTER_20370: Leu/Ile/Val-binding protein [K01999]
* SPTER_28390: urea ABC transporter, urea binding protein [K01999]
* livK_2 (SPTER_37460): Leucine-specific-binding protein [K01999]
* SPTER_40330: Leu/Ile/Val-binding protein [K01999]
* braC_2 (SPTER_40980): Leucine-, isoleucine-, valine-, threonine-, and alanine-binding protein [K01999]
* SPTER_43770: Leu/Ile/Val-binding protein [K01999]
* livK_3 (SPTER_45370): Leucine-specific-binding protein [K01999]
* braC_3 (SPTER_45380): Leucine-, isoleucine-, valine-, threonine-, and alanine-binding protein [K01999]
* SPTER_47960: Leu/Ile/Val-binding protein [K01999]
* livH_1 (SPTER_04120): High-affinity branched-chain amino acid transport system permease protein LivH [K01997]
* livH_2 (SPTER_12940): High-affinity branched-chain amino acid transport system permease protein LivH [K01997]
* livH_3 (SPTER_28360): High-affinity branched-chain amino acid transport system permease protein LivH [K01997]
* livH_5 (SPTER_40340): High-affinity branched-chain amino acid transport system permease protein LivH [K01997]
* livH_6 (SPTER_40970): High-affinity branched-chain amino acid transport system permease protein LivH [K01997]
* livH_7 (SPTER_45360): High-affinity branched-chain amino acid transport system permease protein LivH [K01997]
* SPTER_04130: urea ABC transporter, permease protein UrtC [K01998]
* SPTER_12950: urea ABC transporter, permease protein UrtC [K01998]
* SPTER_28350: urea ABC transporter, permease protein UrtC [K01998]
* SPTER_40350: urea ABC transporter, permease protein UrtC [K01998]
* SPTER_45350: urea ABC transporter, permease protein UrtC [K01998]
* lptB_1 (SPTER_04140): Lipopolysaccharide export system ATP-binding protein LptB [K01995]
* lptB_2 (SPTER_12960): Lipopolysaccharide export system ATP-binding protein LptB [K01995]
* lptB_3 (SPTER_28380): Lipopolysaccharide export system ATP-binding protein LptB [K01995]
* lptB_5 (SPTER_40360): Lipopolysaccharide export system ATP-binding protein LptB [K01995]
* lptB_6 (SPTER_40950): Lipopolysaccharide export system ATP-binding protein LptB [K01995]
* lptB_7 (SPTER_45340): Lipopolysaccharide export system ATP-binding protein LptB [K01995]
* livF_1 (SPTER_04150): High-affinity branched-chain amino acid transport ATP-binding protein LivF [K01996]
* livF_2 (SPTER_12970): High-affinity branched-chain amino acid transport ATP-binding protein LivF [K01996]
* livF_3 (SPTER_28370): High-affinity branched-chain amino acid transport ATP-binding protein LivF [K01996]
* livF_5 (SPTER_40370): High-affinity branched-chain amino acid transport ATP-binding protein LivF [K01996]
* livF_6 (SPTER_40940): High-affinity branched-chain amino acid transport ATP-binding protein LivF [K01996]
* livF_7 (SPTER_45330): High-affinity branched-chain amino acid transport ATP-binding protein LivF [K01996]
* lcfB_1 (SPTER_09790): Long-chain-fatty-acid--CoA ligase [K01897; EC 6.2.1.3]
* lcfB_2 (SPTER_41460): Long-chain-fatty-acid--CoA ligase [K01897; EC 6.2.1.3]
* SPTER_47850: Cyclic nucleotide-binding domain protein [K10914]
* ribD (SPTER_19940): Riboflavin biosynthesis protein RibD [K11752; EC 3.5.4.26, 1.1.1.193]
* SPTER_22370: Putative inner membrane exporter, YdcZ [K09936]
* sasA_10 (SPTER_24040): Adaptive-response sensory-kinase SasA [K14982; EC 2.7.13.3]
* sasA_17 (SPTER_40550): Adaptive-response sensory-kinase SasA [K14982; EC 2.7.13.3]
* arlR (SPTER_24050): Response regulator ArlR [K14983]
* mprA_4 (SPTER_40560): Response regulator MprA [K14983]
* dppE (SPTER_38240): Dipeptide-binding protein DppE [K15580]
* oppB (SPTER_38190): Oligopeptide transport system permease protein OppB [K15581]
* dppC (SPTER_38200): Dipeptide transport system permease protein DppC [K15582]
* oppD_3 (SPTER_38210): Oligopeptide transport ATP-binding protein OppD [K15583]
* oppF_3 (SPTER_38220): Oligopeptide transport ATP-binding protein OppF [K10823]
* appA_1 (SPTER_10980): Oligopeptide-binding protein AppA [K02035]
* appA_2 (SPTER_23490): Oligopeptide-binding protein AppA [K02035]
* appA_3 (SPTER_25840): Oligopeptide-binding protein AppA [K02035]
* nikA_2 (SPTER_39980): Nickel-binding periplasmic protein [K02035]
* gsiC_1 (SPTER_10990): Glutathione transport system permease protein GsiC [K02033]
* gsiC_2 (SPTER_25880): Glutathione transport system permease protein GsiC [K02033]
* nikB_2 (SPTER_40000): Nickel transport system permease protein NikB [K02033]
* ddpC (SPTER_11000): putative D,D-dipeptide transport system permease protein DdpC [K02034]
* gsiD_1 (SPTER_25870): Glutathione transport system permease protein GsiD [K02034]
* gsiD_2 (SPTER_39990): Glutathione transport system permease protein GsiD [K02034]
* oppD_1 (SPTER_11010): Oligopeptide transport ATP-binding protein OppD [K02031]
* oppD_2 (SPTER_25860): Oligopeptide transport ATP-binding protein OppD [K02031]
* oppD_4 (SPTER_39970): Oligopeptide transport ATP-binding protein OppD [K02031]
* oppF_1 (SPTER_11020): Oligopeptide transport ATP-binding protein OppF [K02032]
* oppF_4 (SPTER_39960): Oligopeptide transport ATP-binding protein OppF [K02032]
* yidC2 (SPTER_45650): Membrane protein insertase YidC 2 [K03217]
* secE (SPTER_00440): Protein translocase subunit SecE [K03073]
* secG (SPTER_33030): putative protein-export membrane protein SecG [K03075]
* secY (SPTER_00780): Protein translocase subunit SecY [K03076]
* SPTER_21930: yajC: preprotein translocase, YajC subunit [K03210]
* secA (SPTER_33470): Protein translocase subunit SecA [K03070; EC 7.4.2.8]
* ftsY (SPTER_17570): Signal recognition particle receptor FtsY [K03110]
* ffh (SPTER_17590): Signal recognition particle protein [K03106; EC 3.6.5.4]
* degU (SPTER_34030): Transcriptional regulatory protein DegU [K07692]
* cheB_8 (SPTER_48110): Chemotaxis response regulator protein-glutamate methyleSPTERase [K02490]
* spo0A (SPTER_21250): Stage 0 sporulation protein A [K07699]
* SPTER_48320: Zinc dependent phospholipase C [K01114; EC 3.1.4.3]
